One subsystem of EMBL GEMs Belliella baltica DSM 15883, a genome-scale metabolic model of Belliella baltica DSM 15883: 3 reactions and 3 genes.
The model file names no subsystems; reactions are grouped by the subsystem or pathway that their identifiers have in BiGG, VMH, KEGG or MetaCyc, so a group may be only a fragment of its pathway.

reaction | equation | compartment | EC | gene rule | PMID
ACP1 FMN | FMN + H2O → Phosphate + Riboflavin | cytosol | 3.1.3.2 | WP_014773793.1 | -
GTP cyclohydrolase II | GTP + 3 H2O → Formate + 2 H+ + Diphosphate + 2 5 Diamino 6 hydroxy 4 5 phosphoribosylamino pyrimidine | cytosol | - | WP_014773795.1 | -
Diaminohydroxyphosphoribosylaminopyrimidine deaminase | H+ + H2O + 2 5 Diamino 6 hydroxy 4 5 phosphoribosylamino pyrimidine → 5-Amino-6-(5'-phosphoribosylamino)uracil + Ammonium | cytosol | - | WP_014771292.1 | -

Subsystem: Riboflavin metabolism